Inorganic Ion Transport and Metabolism in Corynebacterium glyciniphilum AJ 3170
Subsystem of EMBL GEMs Corynebacterium glyciniphilum AJ 3170, a genome-scale metabolic model of Corynebacterium glyciniphilum AJ 3170. It holds 35 reactions and 18 genes.
The model file names no subsystems; reactions are grouped by the subsystem or pathway that their identifiers have in BiGG, VMH, KEGG or MetaCyc, so a group may be only a fragment of its pathway.

- Calcium [cytosol] + H+ [periplasm] -> H+ [cytosol] + Calcium [periplasm]. Calcium (Ca+2) transport out via proton antiport (periplasm), encoded by WP_038547099.1.
- ATP [cytosol] + Cu2+ [cytosol] + H2O [cytosol] -> ADP [cytosol] + H+ [cytosol] + Phosphate [cytosol] + Cu2+ [periplasm]. Copper (Cu+2) ABC transporter (periplasm) (EC 3.6.3.4), encoded by WP_081803710.1.
- Reduced FMN + Isethionic acid + O2 -> FMN + Glycolaldehyde + H+ + H2O + Sulfite in the cytosol. FMNH2-dependent monooxygenase (EC 1.14.14.5), encoded by WP_038550705.1.
- Reduced FMN + Methanesulfonate + O2 -> Formaldehyde + FMN + H+ + H2O + Sulfite in the cytosol. FMNH2-dependent monooxygenase (methanesulfonate) (EC 1.14.14.5), encoded by WP_038550705.1.
- Ethanesulfonate + Reduced FMN + O2 -> Acetaldehyde + FMN + H+ + H2O + Sulfite in the cytosol. FMNH2-dependent monooxygenase (ethanesulfonate), encoded by WP_038550705.1.
- Butanesulfonate + Reduced FMN + O2 -> Butanal + FMN + H+ + H2O + Sulfite in the cytosol. FMNH2-dependent monooxygenase (butanesulfonate) (EC 1.14.14.5), encoded by WP_038550705.1.
- Reduced FMN + O2 + Sulfoacetate -> FMN + Glyoxylate + H+ + H2O + Sulfite in the cytosol. FMNH2-dependent monooxygenase (sulfoacetate), encoded by WP_038550705.1.
- ATP [cytosol] + H2O [cytosol] + Fe2+ [periplasm] -> ADP [cytosol] + Fe2+ [cytosol] + H+ [cytosol] + Phosphate [cytosol]. Iron (II) transport via ABC system (periplasm), encoded by WP_038549529.1 or WP_038551589.1.
- Fe2+ [periplasm] + H+ [periplasm] -> Fe2+ [cytosol] + H+ [cytosol]. Iron (II) transport in via proton symport (periplasm), encoded by WP_052539555.1.
- Enterochelin [periplasm] + H+ [periplasm] -> H+ [cytosol] + Enterochelin [extracellular space]. Enterochelin transport (secretion periplasm), encoded by WP_038553048.1.
- 4 Fe2+ + 4 H+ + O2 -> 4 Fe3+ + 2 H2O in the periplasm. Ferroxidase (EC 1.16.3.1), no gene assigned.
- ATP [cytosol] + H2O [cytosol] + Hg2+ [cytosol] -> ADP [cytosol] + H+ [cytosol] + Phosphate [cytosol] + Hg2+ [periplasm]. Mercury (Hg+2) ABC transporter (periplasm), encoded by WP_081803710.1.
- ATP [cytosol] + H2O [cytosol] + Magnesium [periplasm] -> ADP [cytosol] + H+ [cytosol] + Magnesium [cytosol] + Phosphate [cytosol]. Magnesium (Mg+2) ABC transporter (ubtake, periplasm) (EC 3.6.3.2), encoded by WP_038546459.1 or WP_038549002.1 or WP_052540149.1.
- Mn2+ [cytosol] + H+ [periplasm] -> H+ [cytosol] + Mn2+ [periplasm]. Manganese (Mn+2) transport out via proton antiport (periplasm), encoded by WP_052539819.1.
- Sodium [cytosol] + H+ [periplasm] -> H+ [cytosol] + Sodium [periplasm]. Sodium transport out via proton antiport (cytoplasm to periplasm), encoded by WP_038547099.1.
- Ammonium [periplasm] <-> Ammonium [cytosol]. Ammonia reversible transport (periplasm), spontaneous (no gene).
- ATP [cytosol] + H2O [cytosol] + Nickel [cytosol] -> ADP [cytosol] + H+ [cytosol] + Phosphate [cytosol] + Nickel [periplasm]. Nickle (Ni+2) ABC transporter (periplasm) (EC 3.6.3.24), encoded by WP_081803710.1.
- Nickel [cytosol] + H+ [periplasm] -> H+ [cytosol] + Nickel [periplasm]. Nickle (Ni+2) transport out via proton antiport (periplasm), encoded by WP_052539819.1.
- H+ [periplasm] + Nitrite [periplasm] <-> H+ [cytosol] + Nitrite [cytosol]. Nitrite transport in via proton symport, reversible (periplasm), encoded by WP_052539620.1.
- O2 [periplasm] <-> O2 [cytosol]. O2 transport via diffusion (periplasm), spontaneous (no gene).
- H+ [periplasm] + Phosphate [periplasm] <-> H+ [cytosol] + Phosphate [cytosol]. Phosphate reversible transport via symport (periplasm), no gene assigned.
- ATP [cytosol] + H2O [cytosol] + Salmochelin-S4-Fe-III [periplasm] -> ADP [cytosol] + H+ [cytosol] + Phosphate [cytosol] + Salmochelin-S4-Fe-III [cytosol]. Salmochelin S4 Fe III transport via ABC system periplasm, encoded by WP_052539530.1 and WP_052539598.1 and WP_052539599.1 and WP_052540616.1.
- Flavin adenine dinucleotide reduced + 2 Salmochelin-S4-Fe-III -> Flavin adenine dinucleotide oxidized + 2 Fe2+ + 2 H+ + 2 Salmochelin-S4 in the cytosol. Salmochelin S4 Fe III reduction Fe III unloading, no gene assigned.
- H+ [periplasm] + Salmochelin-S4 [periplasm] -> H+ [cytosol] + Salmochelin-S4 [extracellular space]. Salmochelin S4 transport secretion periplasm, no gene assigned.
- ATP [cytosol] + Cadmium [cytosol] + H2O [cytosol] -> ADP [cytosol] + H+ [cytosol] + Phosphate [cytosol] + Cadmium [periplasm]. Cadmium (Cd+2) ABC transporter (periplasm) (EC 3.6.3.46), encoded by WP_081803710.1.
- Cadmium [periplasm] -> Cadmium [cytosol]. Cadmium (+2) transport in via permease (no H+), no gene assigned.
- Cadmium [cytosol] + H+ [periplasm] -> H+ [cytosol] + Cadmium [periplasm]. Cadmium (Cd+2) transport out via proton antiport (periplasm), encoded by WP_052539819.1.
- ATP [cytosol] + Co2+ [cytosol] + H2O [cytosol] -> ADP [cytosol] + H+ [cytosol] + Phosphate [cytosol] + Co2+ [periplasm]. Cobalt (Co+2) ABC transporter (periplasm), encoded by WP_081803710.1.
- ATP [cytosol] + H2O [cytosol] + Co2+ [periplasm] -> ADP [cytosol] + Co2+ [cytosol] + H+ [cytosol] + Phosphate [cytosol]. Cobalt II transport via ABC system periplasm I, no gene assigned.
- Co2+ [cytosol] + H+ [periplasm] -> H+ [cytosol] + Co2+ [periplasm]. Cobalt (Co+2) transport out via proton antiport (periplasm), encoded by WP_052539819.1.
- H+ [periplasm] + Potassium [periplasm] -> H+ [cytosol] + Potassium [cytosol]. Potassium transport in via proton symport (periplasm), encoded by WP_038551389.1.
- Potassium [cytosol] + H+ [periplasm] -> H+ [cytosol] + Potassium [periplasm]. Potassium transport out via proton antiport (periplasm), encoded by WP_038547099.1 or WP_038549996.1.
- ATP [cytosol] + H2O [cytosol] + Zinc [cytosol] -> ADP [cytosol] + H+ [cytosol] + Phosphate [cytosol] + Zinc [periplasm]. Zinc (Zn+2) ABC transporter, efflux (periplasm) (EC 3.6.3.5), encoded by WP_081803710.1.
- Zinc [periplasm] -> Zinc [cytosol]. Zinc transport in via permease (no H+), no gene assigned.
- Zinc [cytosol] + H+ [periplasm] -> H+ [cytosol] + Zinc [periplasm]. Zinc (Zn+2) transport out via proton antiport (periplasm), encoded by WP_052539819.1.

Genes: WP_038547099.1, WP_081803710.1, WP_052539819.1, WP_038550705.1, WP_038549529.1, WP_038551589.1, WP_052539555.1, WP_038553048.1, WP_038551389.1, WP_038549996.1, WP_038546459.1, WP_038549002.1, WP_052540149.1, WP_052539620.1, WP_052539530.1, WP_052539598.1, WP_052539599.1, WP_052540616.1